Organism: Rhodothermaceae bacterium RA, genome GCA_001518995.2 (Other_Bacteria); 7 of 12 orthologous groups of one pathway present.

- ModA, ABC-type molybdate transport system, periplasmic component (COG0725): AWN76_008280 (ARA93155.1, 262 aa)
- MoaA, GTP 3',8-cyclase MoaA (COG2896; EC 4.1.99.22): AWN76_016935 (ARA95188.1, 368 aa)
- MoaC, Molybdenum cofactor biosynthesis enzyme MoaC (COG0315; EC 4.6.1.17): AWN76_009980 (ARA93452.1, 164 aa)
- MoaE, Molybdopterin synthase catalytic subunit MoaE (COG0314; EC 2.8.1.12): AWN76_003455 (ARA95003.1, 155 aa)
- MoaD, Molybdopterin synthase sulfur carrier subunit MoaD (COG1977; EC 2.8.1.12): AWN76_003460 (ARA92321.1, 87 aa)
- MoeA, Molybdopterin Mo-transferase (COG0303; EC 2.10.1.1): AWN76_013050 (ARA93990.1, 403 aa)
- MoaB, Molybdopterin adenylyltransferase MoaB/MogA (COG0521; EC 2.7.7.75): AWN76_017015 (ARA94685.1, 181 aa)
Not found in this genome: ModB (COG4149), ModC (COG4148), MobA (COG0746), MobB (COG1763), ThiF (COG0476)

Pathway or system: Molybdopterin biosynthesis.
